Organism: Oryza sativa ssp. japonica
Source: MapMan bin assignment (PLAZA 5.0)

Genes assigned to this bin (2):
- LOC4350648 (retinoblastoma-related protein 2-like)
- LOC4346176 (retinoblastoma-related protein 1-like)

MapMan bin: Cell cycle organisation > cell cycle control > regulation > key regulator (RBR)
Identifier: 13.1.2.2
Parent bin: Cell cycle organisation > cell cycle control > regulation
